DNA replication in Kribbella shirazensis

Class: Genetic information processing. Proteins placed by automatic annotation (unreviewed entries).

Member: ribonucleoside-diphosphate reductase (EC 1.17.4.1). Genes: BJY22_003668 (A0A7X6A185), BJY22_003667 (A0A7X6A1K7)
  a 2'-deoxyribonucleoside 5'-diphosphate + [thioredoxin]-disulfide + H2O = a ribonucleoside 5'-diphosphate + [thioredoxin]-dithiol [RHEA:23252]
